# Solute transport > carrier-mediated transport > MFS superfamily > anion transporter (Fabaceae-N70)

Organism: Oryza sativa Japonica Group
Source: MapMan bin assignment (MapMan store resource 541)

Genes assigned to this bin (19):
LOC4347702 LOC4352902 LOC4336318 LOC136351202 LOC_Os12g44060 LOC4352225 LOC4352914 LOC4342602 LOC107276699 LOC_Os08g20190 LOC4346138 LOC4334447 LOC4335666 LOC107276316 LOC4340300 LOC4339096 LOC4349562 LOC4327585 LOC107275647

Identifier: 24.2.2.16
Parent bin: Solute transport > carrier-mediated transport > MFS superfamily
